Galactose metabolism - Mucilaginibacter tundrae
KEGG pathway mtud00052
Organism: Mucilaginibacter tundrae (Prokaryotes > Bacteria > Bacteroidota > Mucilaginibacter)
Derived from the reference map by orthology, which does not show that the pathway is active here.
Only part of this genome's gene assignments is listed here.
Class: Metabolism > Carbohydrate metabolism

Reactions:
- UDP-alpha-D-galactose <=> UDP-glucose. UDP-glucose <=> UDP-alpha-D-galactose (R00291, EC 5.1.3.2). Catalysed by UDP-glucose 4-epimerase: galE (HDF19_10205).
